Lipopolysaccharide biosynthesis in Candidatus [Bacteroides] periocalifornicus

Class: Bacterial outer membrane biogenesis. Proteins placed by automatic annotation (unreviewed entries).

Member: 3-deoxy-8-phosphooctulonate synthase (EC 2.5.1.55). Genes: AL399_01655 (A0A0Q4B8V6)
  D-arabinose 5-phosphate + phosphoenolpyruvate + H2O = 3-deoxy-alpha-D-manno-2-octulosonate-8-phosphate + phosphate [RHEA:14053]
